# Coenzyme metabolism > pyridoxalphosphate biosynthesis > salvage biosynthetic pathway > pyridoxal kinase (SNO1/SOS4)

Organism: Citrus clementina
Source: MapMan bin assignment (PLAZA 5.0)

Genes assigned to this bin (1):
- LOC18039709 (pyridoxal kinase)

Identifier: 7.7.2.1
Parent bin: Coenzyme metabolism > pyridoxalphosphate biosynthesis > salvage biosynthetic pathway
